Organism: Brachionus calyciflorus. Proteins placed by automatic annotation (unreviewed entries).

Sub-pathway: malonyl-CoA from acetyl-CoA
Step 1 of 1: biotin carboxylase (EC 6.3.4.14); acetyl-CoA carboxylase (EC 6.4.1.2). Genes: OXX778_LOCUS3801 (A0A813P427)
  N(6)-biotinyl-L-lysyl-[protein] + hydrogencarbonate + ATP = N(6)-carboxybiotinyl-L-lysyl-[protein] + ADP + phosphate + H(+) [RHEA:13501]
  hydrogencarbonate + acetyl-CoA + ATP = malonyl-CoA + ADP + phosphate + H(+) [RHEA:11308]

Pathway: malonyl-CoA biosynthesis (lipid metabolism) in Brachionus calyciflorus.
